A KEGG organism pathway
Organism: Stegodyphus dumicola (Eukaryotes > Animals > other Arthropods > Chelicerates)
The steps and any description are KEGG's general ones. This genome's genes are matched to them by orthology.

Interactions and regulation (reference wiring, genes placed by orthology):
* Key: -> activation, -| inhibition, => induced expression, =| repressed expression, --- binding, -+- dissociation, ..> indirect effect, -/- lost interaction, ... state change.
* LOC118196017 group (LOC118196017, LOC118196019, LOC118185031, LOC118197391) -> 118200332 [IRS2]/118181644 [IRS2]
* LOC118196017 group -> Ras85D/Ras64B/118193052 [MRAS] (indirect effect)
* 118200332 [IRS2]/118181644 [IRS2] -> Pi3K92E group (Pi3K92E, LOC118199208, LOC118202418, LOC118197114)
* Pi3K92E group -> Phosphatidylinositol-3,4,5-trisphosphate (phosphorylation)
* Phosphatidylinositol-3,4,5-trisphosphate -> Pdk1
* Pdk1 -> Akt (phosphorylation)
* Akt -| the complex of gig + Tsc1 (phosphorylation)
* the complex of gig + Tsc1 -| Rheb
* Rheb -> the complex of raptor + mTor + 118200099 [AKT1S1] + Lst8
* the complex of raptor + mTor + 118200099 [AKT1S1] + Lst8 -> Tap42; LOC118201655/LOC118202508
* the complex of raptor + mTor + 118200099 [AKT1S1] + Lst8 -| Atg1; LOC118193735/LOC118199491 (phosphorylation)
* LOC118201655/LOC118202508 -| 118200332 [IRS2]/118181644 [IRS2] (indirect effect)
* Tap42 -> mts
* mts -| Atg1 (dephosphorylation)
* Atg1 -> Atg17; LOC118193735/LOC118199491; Atg6; LOC118183561 (phosphorylation)
* Atg1 -> Atg14
* Atg1 --- Atg101
* LOC118193735/LOC118199491 -> Atg9; Atg14; LOC118189403
* LOC118193735/LOC118199491 --- Atg17; Atg101
* Atg17 -> LOC118191561/LOC118181045
* LOC118189403 -> Atg6
* Atg6 -> Pi3K59F
* Pi3K59F -> 1-Phosphatidyl-D-myo-inositol (phosphorylation)
* Atg14 --- Atg6
* Ras85D/Ras64B/118193052 [MRAS] -> Pdk1 (indirect effect)
* 118199164 [MAP2K1] -> rl (phosphorylation)
* rl -> the complex of gig + Tsc1 (phosphorylation)
* IKKepsilon -> LOC118183561 (phosphorylation)
* the complex of 118190048 [C9ORF72] + LOC118183561 -> Rab8
* Rab8 --- GDP
* Rab8 --- GTP
* Rab8 -> 118188122 [SQSTM1]
* Rab1/118194827 [RAB1A] -> 118190048 [C9ORF72]
* 118190048 [C9ORF72] --- Atg1; LOC118193735/LOC118199491; Atg17
* LOC118184918 -> BNIP3 (indirect effect)
* BNIP3 -| Rheb; LOC118185593
* LOC118185593 -| Atg6
* the complex of RagA-B + RagC-D -> the complex of raptor + mTor + 118200099 [AKT1S1] + Lst8
* Lst8 --- mTor
* LOC118180975/LOC118197733 -> 118184780 [PRKAA] (phosphorylation)
* 118184780 [PRKAA] -> the complex of gig + Tsc1 (phosphorylation)
* 118184780 [PRKAA] -| raptor (phosphorylation)
* raptor --- mTor
* 118190727 [CAMKK2] -> 118184780 [PRKAA] (phosphorylation)
* 118197492 [MAP3K7] -> 118184780 [PRKAA] (phosphorylation)
* Pka-C1/118203290 [PKA] -| 118184780 [PRKAA]; Atg1; LOC118193735/LOC118199491; Atg8a group (Atg8a, 118204326 [MAP1LC], 118192051 [MAP1LC], 118182659 [MAP1LC]) (phosphorylation)
* Pka-C1/118203290 [PKA] -> 118200099 [AKT1S1] (phosphorylation)
* 118200099 [AKT1S1] -| mTor; raptor
* Itpr -| Atg6
* TP53INP -> LOC118189403; Atg8a group
* Syx17 -> Atg14
* EndoB -> Uvrag; Atg9
* Uvrag -| Atg14 (indirect effect)
* Uvrag -> Rubicon; Atg6
* Rubicon -| Pi3K59F (indirect effect)
* LOC118184330 -> bsk/LOC118190988 (indirect effect)
* bsk/LOC118190988 -| LOC118185593 (phosphorylation)
* Gcn2 -> eIF2alpha (phosphorylation)
* Dsp1 -> Atg6
* Vps15 -> Pi3K59F
* 118200259 [MTMR14] group (118200259 [MTMR14], 118200261 [MTMR14], LOC118200564, LOC118202564, LOC118204252, LOC118180740, LOC118181031, LOC118193521, LOC118193525, LOC118184436, LOC118186969, LOC118187983) -| 1-Phosphatidyl-1D-myo-inositol 3-phosphate (dephosphorylation)
* 1-Phosphatidyl-1D-myo-inositol 3-phosphate -> Atg18a group (Atg18a, LOC118188496, LOC118205097, LOC118194851); 118186037 [ZFYVE1]
* Atg18a group -> LOC118191561/LOC118181045
* Atg7 -> 118179949 [ATG12]; Atg8a group
* 118179949 [ATG12] --- Atg5
* Atg10 -> 118179949 [ATG12]
* LOC118191561/LOC118181045 --- the complex of Atg5 + 118179949 [ATG12]
* LOC118185912 -> LOC118191561/LOC118181045
* the complex of 118179949 [ATG12] + Atg5 + LOC118191561/LOC118181045 -> Atg3
* the complex of 118179949 [ATG12] + Atg5 + LOC118191561/LOC118181045 -> Atg8a group (indirect effect)
* Atg3 -> Atg8a group
* Atg4b/118191911 [ATG4]/118195715 [ATG4] -> Atg8a group
* Phosphatidylethanolamine --- Atg8a group
* Atg8a group --- bchs/118188122 [SQSTM1]/118184692 [NBR1]
* bchs/118188122 [SQSTM1]/118184692 [NBR1] --- RpL40 group (RpL40, RpS27A, 118194449 [UBB], 118185435 [UBB_C])
* Syx17 --- Snap29/118191665 [SNAP29]
* Ykt6/118190712 [YKT6] --- Snap29/118191665 [SNAP29]
* Atg8a group --- Plekhm1; Vps11 group (Vps11, Vps16A, dor, car, lt); Grasp65
* Grasp65 --- LOC118189283/LOC118186269
* Vps11 group --- Rab7/118203021 [RAB7A]
* Plekhm1 --- Rab7/118203021 [RAB7A]

Genes:
* LOC118196017 (118196017): insulin-like [K04526]
* LOC118196019 (118196019): LIRP-like [K04526]
* LOC118185031 (118185031): uncharacterized protein LOC118185031 isoform X1 [K04526]
* LOC118197391 (118197391): LIRP-like [K04526]
* 118200332: insulin receptor substrate 1-B-like [K07187]
* 118181644: insulin receptor substrate 1-like isoform X1 [K07187]
* Pi3K92E (118200872): phosphatidylinositol 4,5-bisphosphate 3-kinase catalytic subunit delta isoform-like [K00922; EC 2.7.1.153]
* LOC118199208 (118199208): phosphatidylinositol 4,5-bisphosphate 3-kinase catalytic subunit alpha isoform-like isoform X1 [K00922; EC 2.7.1.153]
* LOC118202418 (118202418): phosphatidylinositol 3-kinase regulatory subunit alpha-like isoform X1 [K02649]
* LOC118197114 (118197114): phosphatidylinositol 3-kinase regulatory subunit alpha-like isoform X1 [K02649]
* Pdk1 (118201474): 3-phosphoinositide-dependent protein kinase 1-like [K06276; EC 2.7.11.1]
* Akt (118185553): RAC serine/threonine-protein kinase-like [K04456; EC 2.7.11.1]
* Ras85D (118204803): ras-like protein [K07827]
* 118193052: ras-related protein M-Ras-like [K07831]
* Ras64B (118191395): ras-like protein 2 [K07830]
* 118199164: dual specificity mitogen-activated protein kinase kinase 1-like [K04368; EC 2.7.12.2]
* rl (118198159): mitogen-activated protein kinase 1-like isoform X1 [K04371; EC 2.7.11.24]
* LOC118184918 (118184918): hypoxia-inducible factor 1-alpha-like isoform X1 [K08268]
* gig (118193965): tuberin-like [K07207]
* Tsc1 (118183004): hamartin-like [K07206]
* BNIP3 (118186643): BCL2/adenovirus E1B 19 kDa protein-interacting protein 3-like isoform X1 [K15464]
* Rheb (118194164): LOW QUALITY PROTEIN: GTP-binding protein Rheb homolog [K07208]
* raptor (118191731): regulatory-associated protein of mTOR-like isoform X1 [K07204]
* mTor (118200492): serine/threonine-protein kinase mTOR-like [K07203; EC 2.7.11.1]
* 118200099: uncharacterized protein LOC118200099 isoform X1 [K16184]
* Lst8 (118197951): target of rapamycin complex subunit lst8-like isoform X1 [K08266]
* LOC118201655 (118201655): ribosomal protein S6 kinase beta-2-like [K04688; EC 2.7.11.1]
* LOC118202508 (118202508): ribosomal protein S6 kinase beta-2-like [K04688; EC 2.7.11.1]
* Tap42 (118188962): immunoglobulin-binding protein 1-like [K17606]
* mts (118190456): serine/threonine-protein phosphatase 2A catalytic subunit beta isoform isoform X1 [K04382; EC 3.1.3.16]
* Atg1 (118197995): serine/threonine-protein kinase unc-51-like [K08269; EC 2.7.11.1]
* LOC118193735 (118193735): autophagy-related protein 13-like isoform X1 [K08331]
* LOC118199491 (118199491): autophagy-related protein 13 homolog isoform X1 [K08331]
* Atg101 (118194098): autophagy-related protein 101-like isoform X1 [K19730]
* Atg17 (118200968): RB1-inducible coiled-coil protein 1-like isoform X1 [K17589]
* LOC118188496 (118188496): WD repeat domain phosphoinositide-interacting protein 2-like isoform X1 [K17908]
* Atg18a (118197509): WD repeat domain phosphoinositide-interacting protein 2-like [K17908]
* LOC118205097 (118205097): WD repeat domain phosphoinositide-interacting protein 3-like [K22991]
* LOC118194851 (118194851): WD repeat domain phosphoinositide-interacting protein 4-like [K22991]
* Atg9 (118196568): autophagy-related protein 9A-like [K17907]
* LOC118183561 (118183561): uncharacterized protein LOC118183561 [K23611]
* 118190048: uncharacterized protein LOC118190048 [K23609]
* Rab8 (118184136): ras-related protein Rab-8A-like [K07901]
* 118188122: sequestosome-1-like [K14381]
* IKKepsilon (118183469): serine/threonine-protein kinase TBK1-like [K05410; EC 2.7.11.10]
* 118194827: ras-related protein RABD2c-like [K07874]
* Rab1 (118197533): ras-related protein Rab-1A [K07874]
* RagA-B (118185910): ras-related GTP-binding protein A-like [K16185]
* RagC-D (118205627): ras-related GTP-binding protein C-like [K16186]
* LOC118180975 (118180975): serine/threonine-protein kinase STK11-like isoform X1 [K07298; EC 2.7.11.1]
* LOC118197733 (118197733): LOW QUALITY PROTEIN: serine/threonine-protein kinase STK11-like [K07298; EC 2.7.11.1]
* 118184780: LOW QUALITY PROTEIN: 5'-AMP-activated protein kinase catalytic subunit alpha-2-like [K07198; EC 2.7.11.31]
* 118203290: cAMP-dependent protein kinase catalytic subunit alpha-like isoform X1 [K04345; EC 2.7.11.11]
* Pka-C1 (118193804): LOW QUALITY PROTEIN: cAMP-dependent protein kinase catalytic subunit 1-like [K04345; EC 2.7.11.11]
* LOC118190988 (118190988): stress-activated protein kinase JNK-like isoform X1 [K04440; EC 2.7.11.24]
* bsk (118187456): stress-activated protein kinase JNK-like isoform X1 [K04440; EC 2.7.11.24]
* LOC118185593 (118185593): bcl-2-like protein 1 isoform X1 [K04570]
* Atg6 (118199020): beclin-1-like [K08334]
* Vps15 (118181590): phosphoinositide 3-kinase regulatory subunit 4-like isoform X1 [K08333; EC 2.7.11.1]
* Pi3K59F (118187720): phosphatidylinositol 3-kinase catalytic subunit type 3-like [K00914; EC 2.7.1.137]
* Atg14 (118181049): beclin 1-associated autophagy-related key regulator-like [K17889]
* TP53INP (118188421): tumor protein p53-inducible nuclear protein 2-like [K21247]
* LOC118189403 (118189403): vacuole membrane protein 1-like isoform X1 [K21248]
* Syx17 (118192151): syntaxin-17-like [K08491]
* Uvrag (118184564): UV radiation resistance-associated protein-like isoform X1 [K21249]
* EndoB (118191045): endophilin-B2-like isoform X1 [K11248]
* Rubicon (118182695): run domain Beclin-1-interacting and cysteine-rich domain-containing protein-like [K19330]
* 118190727: calcium/calmodulin-dependent protein kinase kinase 2-like isoform X1 [K07359; EC 2.7.11.17]
* 118197492: mitogen-activated protein kinase kinase kinase 7-like [K04427; EC 2.7.11.25]
* LOC118184330 (118184330): serine/threonine-protein kinase/endoribonuclease IRE1-like [K08852; EC 2.7.11.1, 3.1.26.-]
* Itpr (118184098): inositol 1,4,5-trisphosphate receptor type 1-like isoform X1 [K04958]
* Dsp1 (118184464): high mobility group protein DSP1-like [K10802]
* Gcn2 (118183148): eIF-2-alpha kinase GCN2-like [K16196; EC 2.7.11.1]
* eIF2alpha (118199866): eukaryotic translation initiation factor 2 subunit 1-like [K03237]
* 118200259: myotubularin-related protein 14-like [K18086; EC 3.1.3.64, 3.1.3.95]
* 118200261: myotubularin-related protein 14-like [K18086; EC 3.1.3.64, 3.1.3.95]
* LOC118200564 (118200564): myotubularin-related protein 14-like isoform X1 [K18086; EC 3.1.3.64, 3.1.3.95]
* LOC118202564 (118202564): myotubularin-related protein 14-like isoform X1 [K18086; EC 3.1.3.64, 3.1.3.95]
* LOC118204252 (118204252): myotubularin-related protein 14-like isoform X1 [K18086; EC 3.1.3.64, 3.1.3.95]
* LOC118180740 (118180740): myotubularin-related protein 14-like isoform X1 [K18086; EC 3.1.3.64, 3.1.3.95]
* LOC118181031 (118181031): myotubularin-related protein 14-like isoform X1 [K18086; EC 3.1.3.64, 3.1.3.95]
* LOC118193521 (118193521): myotubularin-related protein 14-like isoform X1 [K18086; EC 3.1.3.64, 3.1.3.95]
* LOC118193525 (118193525): myotubularin-related protein 14-like [K18086; EC 3.1.3.64, 3.1.3.95]
* LOC118184436 (118184436): myotubularin-related protein 14-like [K18086; EC 3.1.3.64, 3.1.3.95]
* LOC118186969 (118186969): myotubularin-related protein 14-like [K18086; EC 3.1.3.64, 3.1.3.95]
* LOC118187983 (118187983): myotubularin-related protein 14-like [K18086; EC 3.1.3.64, 3.1.3.95]
* 118186037: zinc finger FYVE domain-containing protein 1-like isoform X1 [K17603]
* 118179949: ubiquitin-like protein ATG12 [K08336]
* Atg5 (118201029): autophagy protein 5-like [K08339]
* LOC118191561 (118191561): autophagy-related protein 16-1-like [K17890]
* LOC118181045 (118181045): autophagy-related protein 16-1-like [K17890]
* Atg7 (118185466): ubiquitin-like modifier-activating enzyme ATG7 [K08337]
* Atg10 (118192579): ubiquitin-like-conjugating enzyme ATG10 [K17888]
* Atg3 (118197870): ubiquitin-like-conjugating enzyme ATG3 isoform X1 [K08343]
* LOC118185912 (118185912): putative Ras-related protein Rab-33 [K07920]
* Atg8a (118193917): gamma-aminobutyric acid receptor-associated protein [K08341]
* 118204326: microtubule-associated proteins 1A/1B light chain 3A-like isoform X1 [K10435]
* 118192051: microtubule-associated proteins 1A/1B light chain 3A-like isoform X1 [K10435]
* 118182659: microtubule-associated proteins 1A/1B light chain 3C-like [K10435]
* 118191911: cysteine protease ATG4B-like isoform X1 [K08342; EC 3.4.22.-]
* 118195715: cysteine protease ATG4B-like isoform X1 [K08342; EC 3.4.22.-]
* Atg4b (118185819): cysteine protease ATG4C-like [K08342; EC 3.4.22.-]
* 118184692: next to BRCA1 gene 1 protein-like isoform X1 [K17987]
* bchs (118190743): WD repeat and FYVE domain-containing protein 3-like [K22262]
* RpL40 (118184719): ubiquitin-60S ribosomal protein L40 [K02927]
* RpS27A (118202269): ubiquitin-40S ribosomal protein S27a [K02977]
* 118194449: polyubiquitin-B [K04551]
* 118185435: LOW QUALITY PROTEIN: polyubiquitin-C-like [K08770]
* Snap29 (118202148): synaptosomal-associated protein 29-like [K08509]
* 118191665: synaptosomal-associated protein 29-like [K08509]
* 118190712: synaptobrevin homolog YKT6-like [K08516]
* Ykt6 (118195144): synaptobrevin homolog YKT6-like [K08516]
* Plekhm1 (118189597): pleckstrin homology domain-containing family M member 1-like [K23282]
* Vps11 (118204874): vacuolar protein sorting-associated protein 11 homolog [K20179]
* Vps16A (118191372): vacuolar protein sorting-associated protein 16 homolog [K20180]
* dor (118198058): vacuolar protein sorting-associated protein 18 homolog [K20181]
* car (118206143): vacuolar protein sorting-associated protein 33A-like [K20182]
* lt (118192295): vacuolar protein sorting-associated protein 41 homolog isoform X1 [K20184]
* Grasp65 (118205323): Golgi reassembly-stacking protein 2-like isoform X1 [K26797]
* 118203021: ras-related protein Rab-7a-like [K07897; EC 3.6.5.2]
* Rab7 (118181285): ras-related protein rab7 [K07897; EC 3.6.5.2]
* LOC118189283 (118189283): lysosome-associated membrane glycoprotein 1-like [K06528]
* LOC118186269 (118186269): lysosome-associated membrane glycoprotein 1-like [K06528]
* 118203055: lysosomal aspartic protease-like [K01379; EC 3.4.23.5]
* 118194858: lysosomal aspartic protease-like [K01379; EC 3.4.23.5]
* LOC118181040 (118181040): cathepsin L1-like [K01365; EC 3.4.22.15]
* LOC118182281 (118182281): cathepsin L1-like [K01365; EC 3.4.22.15]
* LOC118182284 (118182284): cathepsin L-like [K01365; EC 3.4.22.15]
* LOC118185110 (118185110): cathepsin L1-like isoform X1 [K01365; EC 3.4.22.15]
* LOC118185477 (118185477): cathepsin L1-like isoform X1 [K01365; EC 3.4.22.15]
* LOC118185894 (118185894): cathepsin L1-like isoform X1 [K01365; EC 3.4.22.15]
* LOC118198811 (118198811): cathepsin L1-like [K01365; EC 3.4.22.15]
* CtsB (118205112): cathepsin B-like isoform X1 [K01363; EC 3.4.22.1]

This pathway is Autophagy - animal - Stegodyphus dumicola.
KEGG pathway sdm04140
Class: Cellular Processes > Transport and catabolism

Autophagy (or macroautophagy) is a cellular catabolic pathway involving in protein degradation, organelle turnover, and non-selective breakdown of cytoplasmic components, which is evolutionarily conserved among eukaryotes and exquisitely regulated. This progress initiates with production of the autophagosome, a double-membrane intracellular structure of reticular origin that engulfs cytoplasmic contents and ultimately fuses with lysosomes for cargo degradation. Autophagy is regulated in response to extra- or intracellular stress and signals such as starvation, growth factor deprivation and ER stress. Constitutive level of autophagy plays an important role in cellular homeostasis and maintains quality control of essential cellular components.
